Cell cycle organisation > DNA replication > maturation
Digitaria exilis, MapMan bin assignment (PLAZA 5.0)

Identifier: 13.2.4
Parent bin: Cell cycle organisation > DNA replication
Child terms with annotated genes: Cell cycle organisation > DNA replication > maturation > ribonuclease H2 complex (8); Cell cycle organisation > DNA replication > maturation > flap structure-specific endonuclease (FEN1) (4); Cell cycle organisation > DNA replication > maturation > auxiliary factor (JHS1/DNA2) (1)

Cell cycle organisation > DNA replication > maturation > ribonuclease H2 complex (8):
Dexi1A01G0005420, Dexi1B01G0005140, Dexi2A01G0017490, Dexi2B01G0016500, Dexi3A01G0003390, Dexi3B01G0003420, Dexi7A01G0009850, Dexi7B01G0010720

Cell cycle organisation > DNA replication > maturation > flap structure-specific endonuclease (FEN1) (4):
Dexi3A01G0017740 Dexi3B01G0018150 Dexi9A01G0002500 Dexi9B01G0002250

Cell cycle organisation > DNA replication > maturation > auxiliary factor (JHS1/DNA2) (1):
- Dexi7A01G0017010
